Glutathione metabolism in Polynucleobacter hirudinilacicola

Class: Sulfur metabolism. Proteins placed by automatic annotation (unreviewed entries).

Member: glutathione gamma-glutamate hydrolase (EC 3.4.19.13); gamma-glutamyltransferase (EC 2.3.2.2). Genes: B6A14_09900 (A0A210RVD8)
  glutathione + H2O = L-cysteinylglycine + L-glutamate [RHEA:28807]
  an S-substituted glutathione + H2O = an S-substituted L-cysteinylglycine + L-glutamate [RHEA:59468]
  an N-terminal (5-L-glutamyl)-[peptide] + an alpha-amino acid = 5-L-glutamyl amino acid + an N-terminal L-alpha-aminoacyl-[peptide] [RHEA:23904]
